Cell cycle organisation > germline development > gamete fusion > gamete adhesion factor (GEX2)
Marchantia polymorpha, MapMan bin assignment (PLAZA 5.0)

Identifier: 13.7.2.3
Parent bin: Cell cycle organisation > germline development > gamete fusion

Genes assigned to this bin (1):
- Mapoly0125s0023
